Organism: Colletotrichum chlorophyti. Proteins placed by automatic annotation (unreviewed entries).

Other members. Genes: CCHL11_04283 (A0A1Q8RLM6)

Pathway: L-alanine degradation via transaminase pathway (amino-acid degradation) in Colletotrichum chlorophyti.
